Organism: Kibdelosporangium phytohabitans. Proteins placed by automatic annotation (unreviewed entries).

Member: molybdopterin molybdotransferase (EC 2.10.1.1). Genes: AOZ06_02720 (A0A0N9HT04), AOZ06_05560 (A0A0N9HWE0)
  adenylyl-molybdopterin + molybdate = Mo-molybdopterin + AMP + H(+) [RHEA:35047]
Member: GTP 3',8-cyclase (EC 4.1.99.22). Genes: moaA (AOZ06_10135, A0A0N7F2Z8)
  GTP + AH2 + S-adenosyl-L-methionine = (8S)-3',8-cyclo-7,8-dihydroguanosine 5'-triphosphate + 5'-deoxyadenosine + L-methionine + A + H(+) [RHEA:49576]
Member: cyclic pyranopterin monophosphate synthase (EC 4.6.1.17). Genes: moaC (AOZ06_10130, A0A0N9HY92)
  (8S)-3',8-cyclo-7,8-dihydroguanosine 5'-triphosphate = cyclic pyranopterin phosphate + diphosphate [RHEA:49580]
Other members. Genes: AOZ06_02925 (A0A0N9IDJ1)

Pathway: molybdopterin biosynthesis (cofactor biosynthesis) in Kibdelosporangium phytohabitans.
